Phospholipid metabolism in Arenimonas donghaensis DSM 18148 = HO3-R19

Class: Lipid metabolism. Proteins placed by automatic annotation (unreviewed entries).

Member: acyl phosphate:glycerol-3-phosphate acyltransferase (EC 2.3.1.275). Genes: plsY (N788_11310, A0A087MJQ3)
  an acyl phosphate + sn-glycerol 3-phosphate = a 1-acyl-sn-glycero-3-phosphate + phosphate [RHEA:34075]
